Tricarboxylic acid cycle in Pirellulimonas nuda

Class: Carbohydrate metabolism. Proteins placed by automatic annotation (unreviewed entries).

Sub-pathway: (S)-malate from fumarate
Step 1 of 1: fumarate hydratase (EC 4.2.1.2). Genes: fumC (Pla175_00560, A0A518D5F5)
  (S)-malate = fumarate + H2O [RHEA:12460]

Sub-pathway: isocitrate from oxaloacetate
Step 1 of 2: citrate synthase (unknown stereospecificity) (EC 2.3.3.16); citrate (Si)-synthase (EC 2.3.3.1). Genes: gltA2 (Pla175_02530, A0A518D609)
  oxaloacetate + acetyl-CoA + H2O = citrate + CoA + H(+) [RHEA:16845]
Step 2 of 2: aconitate hydratase (EC 4.2.1.3). Genes: acn (Pla175_14330, A0A518D9F0)
  citrate = D-threo-isocitrate [RHEA:10336]

Sub-pathway: succinate from succinyl-CoA (ligase route)
Step 1 of 1: succinate--CoA ligase (ADP-forming) (EC 6.2.1.5); succinate--CoA ligase (GDP-forming) (EC 6.2.1.4). Genes: sucC (Pla175_34190, A0A518DEX1), sucD_1 (Pla175_34210, A0A518DF09)
  succinate + ATP + CoA = succinyl-CoA + ADP + phosphate [RHEA:17661]
  GTP + succinate + CoA = succinyl-CoA + GDP + phosphate [RHEA:22120]
